A KEGG organism pathway
Organism: Eleftheria terrae (Prokaryotes > Bacteria > Betaproteobacteria > Eleftheria)
The steps and any description are KEGG's general ones. This genome's genes are matched to them by orthology.

Genes
* N7L95_06915: flagellar hook-basal body complex protein FliE [K02408]
* fliE (N7L95_08965): flagellar hook-basal body complex protein FliE [K02408]
* fliE (N7L95_17875): flagellar hook-basal body complex protein FliE [K02408]
* fliF (N7L95_06910): flagellar basal-body MS-ring/collar protein FliF [K02409]
* fliF (N7L95_08970): flagellar basal-body MS-ring/collar protein FliF [K02409]
* fliF (N7L95_17880): flagellar basal-body MS-ring/collar protein FliF [K02409]
* N7L95_06905: flagellar motor switch protein FliG [K02410]
* fliG (N7L95_08975): flagellar motor switch protein FliG [K02410]
* fliH (N7L95_06900): flagellar assembly protein FliH [K02411]
* N7L95_08980: FliH/SctL family protein [K02411]
* N7L95_17890: FliH/SctL family protein [K02411]
* fliI (N7L95_06895): flagellar protein export ATPase FliI [K02412; EC 7.4.2.8]
* fliI (N7L95_08985): flagellar protein export ATPase FliI [K02412; EC 7.4.2.8]
* N7L95_17895: FliI/YscN family ATPase [K02412; EC 7.4.2.8]
* N7L95_08990: flagellar FliJ family protein [K02413]
* N7L95_06870: flagellar hook-length control protein FliK [K02414]
* N7L95_08995: flagellar hook-length control protein FliK [K02414]
* N7L95_06865: flagellar basal body-associated FliL family protein [K02415]
* N7L95_09005: flagellar basal body-associated FliL family protein [K02415]
* N7L95_06925: FliM/FliN family flagellar motor C-terminal domain-containing protein [K02416]
* fliM (N7L95_09010): flagellar motor switch protein FliM [K02416]
* N7L95_06930: FliM/FliN family flagellar motor switch protein [K02417]
* fliN (N7L95_09015): flagellar motor switch protein FliN [K02417]
* N7L95_17925: FliM/FliN family flagellar motor switch protein [K02417]
* N7L95_09020: flagellar biosynthetic protein FliO [K02418]
* fliP (N7L95_06935): flagellar type III secretion system pore protein FliP [K02419]
* fliP (N7L95_09025): flagellar type III secretion system pore protein FliP [K02419]
* fliP (N7L95_17935): flagellar type III secretion system pore protein FliP [K02419]
* fliQ (N7L95_06940): flagellar biosynthesis protein FliQ [K02420]
* fliQ (N7L95_09030): flagellar biosynthesis protein FliQ [K02420]
* N7L95_17820: flagellar biosynthetic protein FliQ [K02420]
* fliR (N7L95_06945): flagellar biosynthetic protein FliR [K02421]
* fliR (N7L95_09035): flagellar biosynthetic protein FliR [K02421]
* N7L95_17825: flagellar biosynthetic protein FliR [K02421]
* N7L95_06955: flagellar biosynthesis protein FlhA [K02400]
* flhA (N7L95_08900): flagellar biosynthesis protein FlhA [K02400]
* N7L95_17835: flagellar biosynthesis protein FlhA [K02400]
* N7L95_06950: flagellar type III secretion system protein FlhB [K02401]
* flhB (N7L95_08905): flagellar biosynthesis protein FlhB [K02401]
* N7L95_17830: EscU/YscU/HrcU family type III secretion system export apparatus switch protein [K02401]
* flgA (N7L95_06830): flagellar basal body P-ring formation chaperone FlgA [K02386]
* flgA (N7L95_08860): flagellar basal body P-ring formation chaperone FlgA [K02386]
* flgA (N7L95_17850): flagellar basal body P-ring formation chaperone FlgA [K02386]
* flgB (N7L95_06825): flagellar basal body rod protein FlgB [K02387]
* flgB (N7L95_08855): flagellar basal body rod protein FlgB [K02387]
* N7L95_17865: hypothetical protein [K02387]
* flgC (N7L95_06820): flagellar basal body rod protein FlgC [K02388]
* flgC (N7L95_08850): flagellar basal body rod protein FlgC [K02388]
* flgC (N7L95_17870): flagellar basal body rod protein FlgC [K02388]
* N7L95_06815: flagellar basal body rod modification protein [K02389]
* N7L95_08845: flagellar hook assembly protein FlgD [K02389]
* N7L95_17910: flagellar hook capping protein [K02389]
* N7L95_06810: flagellar hook-basal body complex protein [K02390]
* flgE (N7L95_08840): flagellar hook protein FlgE [K02390]
* N7L95_17915: flagellar hook-basal body complex protein [K02390]
* N7L95_06805: flagellar basal body rod protein FlgF [K02391]
* flgF (N7L95_08835): flagellar basal-body rod protein FlgF [K02391]
* N7L95_17840: flagellar hook-basal body complex protein [K02391]
* flgG (N7L95_06800): flagellar basal-body rod protein FlgG [K02392]
* flgG (N7L95_08830): flagellar basal-body rod protein FlgG [K02392]
* N7L95_17845: flagellar hook-basal body complex protein [K02392]
* flgH (N7L95_06795): flagellar basal body L-ring protein FlgH [K02393]
* N7L95_08825: flagellar basal body L-ring protein FlgH [K02393]
* N7L95_17855: flagellar basal body L-ring protein FlgH [K02393]
* N7L95_06790: flagellar basal body P-ring protein FlgI [K02394]
* N7L95_08820: flagellar basal body P-ring protein FlgI [K02394]
* N7L95_17860: flagellar basal body P-ring protein FlgI [K02394]
* N7L95_06785: rod-binding protein [K02395]
* N7L95_06835: glucosaminidase domain-containing protein [K02395]
* flgJ (N7L95_08815): flagellar assembly peptidoglycan hydrolase FlgJ [K02395]
* flgK (N7L95_06780): flagellar hook-associated protein FlgK [K02396]
* flgK (N7L95_08810): flagellar hook-associated protein FlgK [K02396]
* flgL (N7L95_06775): flagellar hook-associated protein FlgL [K02397]
* flgL (N7L95_08805): flagellar hook-associated protein FlgL [K02397]
* N7L95_06970: flagellin [K02406]
* N7L95_08915: flagellin [K02406]
* N7L95_08920: flagellin [K02406]
* fliD (N7L95_06885): flagellar filament capping protein FliD [K02407]
* fliD (N7L95_08925): flagellar filament capping protein FliD [K02407]
* fliS (N7L95_06880): flagellar export chaperone FliS [K02422]
* fliS (N7L95_08930): flagellar export chaperone FliS [K02422]
* N7L95_08935: flagellar protein FliT [K02423]
* motA (N7L95_06855): flagellar motor stator protein MotA [K02556]
* motA (N7L95_08945): flagellar motor stator protein MotA [K02556]
* N7L95_06850: OmpA family protein [K02557]
* motB (N7L95_08950): flagellar motor protein MotB [K02557]
* flgM (N7L95_06845): flagellar biosynthesis anti-sigma factor FlgM [K02398]
* flgM (N7L95_08865): flagellar biosynthesis anti-sigma factor FlgM [K02398]
* N7L95_06840: flagellar protein FlgN [K02399]
* N7L95_14365: transporter substrate-binding domain-containing protein [K02424]
* rpoD (N7L95_24175): RNA polymerase sigma factor RpoD [K03086]
* flhD (N7L95_03565): flagellar transcriptional regulator FlhD [K02403]
* flhD (N7L95_08910): flagellar transcriptional regulator FlhD [K02403]
* flhC (N7L95_03570): flagellar transcriptional regulator FlhC [K02402]
* N7L95_07600: RNA polymerase factor sigma-54 [K03092]
* N7L95_14570: RNA polymerase factor sigma-54 [K03092]
* N7L95_06860: FliA/WhiG family RNA polymerase sigma factor [K02405]
* N7L95_08885: RNA polymerase sigma factor FliA [K02405]
* N7L95_14125: RNA polymerase sigma factor FliA [K02405]
* N7L95_17940: sigma-70 family RNA polymerase sigma factor [K02405]

Name of this pathway: Flagellar assembly - Eleftheria terrae
KEGG pathway etb02040
Class: Cellular Processes > Cell motility
